Secondary metabolism > terpenoids > carotenoid biosynthesis > carotenes > phytoene synthase (PSY)
Glycine max, MapMan bin assignment (PLAZA 5.0)

Identifier: 9.1.6.1.1
Parent bin: Secondary metabolism > terpenoids > carotenoid biosynthesis > carotenes

Genes assigned to this bin (9):
Glyma.08G105250, LOC100776503, LOC100776690, LOC100780932, LOC100782394, LOC100786911, LOC100807453, LOC100811518, LOC100817119
